Organism: Marinomonas aquimarina. Proteins placed by automatic annotation (unreviewed entries).

Sub-pathway: malonyl-CoA from acetyl-CoA
Step 1 of 1: biotin carboxylase (EC 6.3.4.14). Genes: accC (MAQ5080_00530, A0A1A8T3P9)
  N(6)-biotinyl-L-lysyl-[protein] + hydrogencarbonate + ATP = N(6)-carboxybiotinyl-L-lysyl-[protein] + ADP + phosphate + H(+) [RHEA:13501]
Step 1 of 1: acetyl-CoA carboxytransferase (EC 2.1.3.15). Genes: accD (MAQ5080_03130, A0A1A8TN99), accA (MAQ5080_03026, A0A1A8TQ92)
  N(6)-carboxybiotinyl-L-lysyl-[protein] + acetyl-CoA = N(6)-biotinyl-L-lysyl-[protein] + malonyl-CoA [RHEA:54728]

Pathway: malonyl-CoA biosynthesis (lipid metabolism) in Marinomonas aquimarina.
